A KEGG organism pathway
Organism: Rasiella rasia (Prokaryotes > Bacteria > Bacteroidota > Rasiella)
Genes are placed on KEGG's reference pathway by orthology. The organism may not use every step.
Only part of this genome's gene assignments is listed here.

[Reaction sequence 1]
1. Pimeloyl-[acyl-carrier protein] => 8-Amino-7-oxononanoate. Pimeloyl-[acyl-carrier protein] + L-Alanine <=> 8-Amino-7-oxononanoate + Acyl-carrier protein + CO2 (R10124, EC 2.3.1.47). Catalysed by 8-amino-7-oxononanoate synthase: G5B37_08290.
2. New starting compound: Pimeloyl-CoA => 8-Amino-7-oxononanoate. Pimeloyl-CoA + L-Alanine <=> 8-Amino-7-oxononanoate + CoA + CO2 (R03210, EC 2.3.1.47). Catalysed by 8-amino-7-oxononanoate synthase: G5B37_08290.
3. 8-Amino-7-oxononanoate => 7,8-Diaminononanoate. S-Adenosyl-L-methionine + 8-Amino-7-oxononanoate <=> S-Adenosyl-4-methylthio-2-oxobutanoate + 7,8-Diaminononanoate (R03231, EC 2.6.1.62). Catalysed by adenosylmethionine---8-amino-7-oxononanoate aminotransferase: bioA (G5B37_08275).
4. 7,8-Diaminononanoate => Dethiobiotin. ATP + 7,8-Diaminononanoate + CO2 <=> ADP + Orthophosphate + Dethiobiotin (R03182, EC 6.3.3.3). Catalysed by dethiobiotin synthetase: bioD (G5B37_08285).
5. Dethiobiotin => Biotin. Dethiobiotin + Sulfur donor + 2 S-Adenosyl-L-methionine + 2 e- + 2 H+ <=> Biotin + 2 L-Methionine + 2 5'-Deoxyadenosine (R01078, EC 2.8.1.6). Catalysed by biotin synthase: bioB (G5B37_08265).

[Further reactions]
- Malonyl-[acp] methyl ester => 3-Ketoglutaryl-[acp] methyl ester. Malonyl-[acp] methyl ester + Malonyl-[acyl-carrier protein] <=> 3-Ketoglutaryl-[acp] methyl ester + CO2 + Acyl-carrier protein (R10115, EC 2.3.1.179, 2.3.1.41). Catalysed by 3-oxoacyl-[acyl-carrier-protein] synthase I: G5B37_02100; 3-oxoacyl-[acyl-carrier-protein] synthase II: fabF (G5B37_09620).
- 3-Ketoglutaryl-[acp] methyl ester => 3-Hydroxyglutaryl-[acp] methyl ester. 3-Ketoglutaryl-[acp] methyl ester + NADPH + H+ <=> 3-Hydroxyglutaryl-[acp] methyl ester + NADP+ (R10116, EC 1.1.1.100). Catalysed by 3-oxoacyl-[acyl-carrier protein] reductase: fabG (G5B37_01880), G5B37_02355.
- Glutaryl-[acp] methyl ester => 3-Ketopimeloyl-[acp] methyl ester. Glutaryl-[acp] methyl ester + Malonyl-[acyl-carrier protein] <=> 3-Ketopimeloyl-[acp] methyl ester + CO2 + Acyl-carrier protein (R10119, EC 2.3.1.179, 2.3.1.41). Catalysed by 3-oxoacyl-[acyl-carrier-protein] synthase I: G5B37_02100; 3-oxoacyl-[acyl-carrier-protein] synthase II: fabF.
- 3-Ketopimeloyl-[acp] methyl ester => 3-Hydroxypimeloyl-[acp] methyl ester. 3-Ketopimeloyl-[acp] methyl ester + NADPH + H+ <=> 3-Hydroxypimeloyl-[acp] methyl ester + NADP+ (R10120, EC 1.1.1.100). Catalysed by 3-oxoacyl-[acyl-carrier protein] reductase: fabG, G5B37_02355.
- 8-Amino-7-(carboxyamino)nonanoate => Dethiobiotin. 8-Amino-7-(carboxyamino)nonanoate + ATP <=> Dethiobiotin + ADP + Orthophosphate (R12934, EC 6.3.3.3). Catalysed by dethiobiotin synthetase: bioD.

The pathway described above: Biotin metabolism - Rasiella rasia
KEGG pathway mgel00780
Class: Metabolism > Metabolism of cofactors and vitamins

[Modules complete in this genome]
- Biotin biosynthesis, pimeloyl-ACP/CoA => biotin (M00123)
